(R)-mevalonate biosynthesis in Cordyceps militaris CM01

Class: Metabolic intermediate biosynthesis. Proteins placed by automatic annotation (unreviewed entries).

Sub-pathway: (R)-mevalonate from acetyl-CoA
Step 3 of 3: hydroxymethylglutaryl-CoA reductase (NADPH) (EC 1.1.1.34). Genes: CCM_04994 (G3JG01)
  (R)-mevalonate + 2 NADP(+) + CoA = (3S)-3-hydroxy-3-methylglutaryl-CoA + 2 NADPH + 2 H(+) [RHEA:15989]
